Organism: Chenopodium quinoa
Source: MapMan bin assignment (MapMan store resource 546)

IRE1-bZIP60 pathway (14):
aur62035186-ra aur62031146-ra aur62036557-ra aur62007052-ra aur62006769-ra aur62035151-ra aur62033078-ra aur62000423-ra aur62016567-ra aur62041341-ra aur62042588-ra aur62030202-ra aur62019916-ra aur62003738-ra

S1P/S2P-bZIP17/28 pathway (8):
aur62002195-ra, aur62010981-ra, aur62015515-ra, aur62018385-ra, aur62021490-ra, aur62028614-ra, aur62030278-ra, aur62032339-ra

MapMan bin: Multi-process regulation > UPR (Unfolded Protein Response) signalling
Identifier: 27.11
Parent bin: Multi-process regulation
Child terms with annotated genes: Multi-process regulation > UPR (Unfolded Protein Response) signalling > IRE1-bZIP60 pathway (14); Multi-process regulation > UPR (Unfolded Protein Response) signalling > S1P/S2P-bZIP17/28 pathway (8)
